Organism: Arabidopsis thaliana
Source: MapMan bin assignment (MapMan store resource 532)

Polypeptide (11):
STOMAGEN CHAL CLL2 CLL1 AT5G10310 AT4G37810 EPF2 AT1G71866 AT1G80133 AT3G13898 EPF1

Receptor (3):
ERL2, ERL1, ER

Co-receptor (2):
RLP29 TMM

MapMan bin: Phytohormone action > signalling peptides > CRP (cysteine-rich-peptide) category > EPF/EPFL-peptide activity
Identifier: 11.10.2.3
Parent bin: Phytohormone action > signalling peptides > CRP (cysteine-rich-peptide) category
Child terms with annotated genes: Phytohormone action > signalling peptides > CRP (cysteine-rich-peptide) category > EPF/EPFL-peptide activity > EPF/EPFL-precursor polypeptide (11); Phytohormone action > signalling peptides > CRP (cysteine-rich-peptide) category > EPF/EPFL-peptide activity > ERF-peptide receptor (ER) (3); Phytohormone action > signalling peptides > CRP (cysteine-rich-peptide) category > EPF/EPFL-peptide activity > EPF-peptide co-receptor (TMM) (2)
